Pathway: Mycolic acid biosynthesis - Sporosarcina thermotolerans
KEGG pathway stho00074
Organism: Sporosarcina thermotolerans (Prokaryotes > Bacteria > Bacilli > Sporosarcina)
The steps and any description are KEGG's general ones. This genome's genes are matched to them by orthology.
Only part of this genome's gene assignments is listed here.
Class: Metabolism > Lipid metabolism

Reactions
- Malonyl-CoA + Acyl-carrier protein => Malonyl-[acyl-carrier protein]. Malonyl-CoA + Acyl-carrier protein <=> CoA + Malonyl-[acyl-carrier protein] (R01626, EC 2.3.1.39). Catalysed by [acyl-carrier-protein] S-malonyltransferase: fabD (QNH10_11625).
